# Thiamine metabolism - Rhopalosiphum maidis (corn leaf aphid)
KEGG pathway rmd00730
Organism: Rhopalosiphum maidis (corn leaf aphid) (Eukaryotes > Animals > Insects > other Insecta)
Projected from a reference pathway through KEGG orthologs, so not all of it need apply to this organism.
Class: Metabolism > Metabolism of cofactors and vitamins

[Reactions]
- Thiamin monophosphate => Thiamine. Thiamin monophosphate + H2O <=> Thiamine + Orthophosphate (R02135, EC 3.1.3.1, 3.1.3.2). Catalysed by alkaline phosphatase: 113553033, 113547809, 113555554, 113550671, 113550672, 113550673, 113550674; low molecular weight phosphotyrosine protein phosphatase: 113555284.
- Thiamine => Thiamin diphosphate. ATP + Thiamine <=> AMP + Thiamin diphosphate (R00619, EC 2.7.6.2). Catalysed by thiamine pyrophosphokinase: 113552943, 113556475.
- Thiamin diphosphate => Thiamin triphosphate. Thiamin diphosphate + ADP <=> Thiamin triphosphate + AMP (R11319, EC 2.7.4.3). Catalysed by adenylate kinase: Ak1 (113556812), 113552544.
- [Enzyme]-cysteine + L-Cysteine => [Enzyme]-S-sulfanylcysteine. [Enzyme]-cysteine + L-Cysteine <=> [Enzyme]-S-sulfanylcysteine + L-Alanine (R07460, EC 2.8.1.7). Catalysed by cysteine desulfurase: Nfs1 (113551312).
